PBLD: predicted functional interactions
Reactome functional interaction network. Organism: Homo sapiens.

PBLD has a predicted functional interaction (classifier score) with STRAP (0.97).